MapMan bin: Solute transport > primary active transport > V-type ATPase complex
Species: Magnolia biondii
Database: MapMan bin assignment (PLAZA 5.0)
Identifier: 24.1.1
Parent bin: Solute transport > primary active transport
Child terms with annotated genes: Solute transport > primary active transport > V-type ATPase complex > membrane V0 subcomplex (9); Solute transport > primary active transport > V-type ATPase complex > peripheral V1 subcomplex (17); Solute transport > primary active transport > V-type ATPase complex > assembly factor (VMA21) (2)

Solute transport > primary active transport > V-type ATPase complex > membrane V0 subcomplex (9):
MBI14_g31825_MAGBIO MBI04_g33817_MAGBIO MBI18_g06643_MAGBIO MBI18_g21564_MAGBIO MBI16_g07652_MAGBIO MBI03_g20465_MAGBIO MBI09_g25478_MAGBIO MBI05_g16277_MAGBIO MBI17_g17518_MAGBIO

Solute transport > primary active transport > V-type ATPase complex > peripheral V1 subcomplex (17):
- MBI01_g07169_MAGBIO
- MBI04_g19164_MAGBIO
- MBI05_g35455_MAGBIO
- MBI06_g04288_MAGBIO
- MBI07_g11395_MAGBIO
- MBI07_g19313_MAGBIO
- MBI07_g21062_MAGBIO
- MBI07_g36274_MAGBIO
- MBI07_g36707_MAGBIO
- MBI07_g38305_MAGBIO
- MBI07_g40357_MAGBIO
- MBI10_g16831_MAGBIO
- MBI11_g08158_MAGBIO
- MBI13_g31540_MAGBIO
- MBI15_g19326_MAGBIO
- MBI15_g36677_MAGBIO
- MBI16_g34879_MAGBIO

Solute transport > primary active transport > V-type ATPase complex > assembly factor (VMA21) (2):
MBI02_g01139_MAGBIO MBI14_g01725_MAGBIO
